Pathway: Arabinogalactan biosynthesis - Mycobacterium - Actinoallomurus sp. NBC_01490
KEGG pathway actq00572
Organism: Actinoallomurus sp. NBC_01490 (Prokaryotes > Bacteria > Actinomycetota > Actinoallomurus)
Genes are placed on KEGG's reference pathway by orthology. The organism may not use every step.
Class: Metabolism > Glycan biosynthesis and metabolism

## Galactofuranan biosynthesis, decaprenyl phosphate + UDP-GlcNAc (+ dTDP-Rha/UDP-Galf) => GL-5 (module M00888, partly present)
1) Decaprenol phosphate + UDP-N-acetyl-D-glucosamine => GlcNAc-pyrophosphoryldecaprenol. UDP-N-acetyl-D-glucosamine + Decaprenol phosphate <=> UMP + GlcNAc-pyrophosphoryldecaprenol (R12075, EC 2.7.8.35). Catalysed by UDP-GlcNAc:undecaprenyl-phosphate/decaprenyl-phosphate GlcNAc-1-phosphate transferase: OG417_09660, OG417_12130.
2) GlcNAc-pyrophosphoryldecaprenol + dTDP-L-rhamnose => Rhamnosyl-N-acetyl-glucosaminyl-decaprenyl diphosphate. Reaction R12077. No gene is listed for this step.
3) Rhamnosyl-N-acetyl-glucosaminyl-decaprenyl diphosphate + UDP-alpha-D-galactofuranose => Glycolipid 3. UDP-alpha-D-galactofuranose + Rhamnosyl-N-acetyl-glucosaminyl-decaprenyl diphosphate <=> UDP + Glycolipid 3 (R12078, EC 2.4.1.287). Catalysed by rhamnopyranosyl-N-acetylglucosaminyl-diphospho-decaprenol beta-1,3/1,4-galactofuranosyltransferase: OG417_26665.
4) Glycolipid 3 => Glycolipid 4. UDP-alpha-D-galactofuranose + Glycolipid 3 <=> UDP + Glycolipid 4 (R12079, EC 2.4.1.287). Catalysed by rhamnopyranosyl-N-acetylglucosaminyl-diphospho-decaprenol beta-1,3/1,4-galactofuranosyltransferase: OG417_26665.
5) Glycolipid 4 => Glycolipid 5. UDP-alpha-D-galactofuranose + Glycolipid 4 <=> UDP + Glycolipid 5 (R12080, EC 2.4.1.288). Catalysed by galactofuranosylgalactofuranosylrhamnosyl-N-acetylglucosaminyl-diphospho-decaprenol beta-1,5/1,6-galactofuranosyltransferase: OG417_26680.
